# Butanoate metabolism - Kroppenstedtia pulmonis
KEGG pathway kpul00650
Organism: Kroppenstedtia pulmonis (Prokaryotes > Bacteria > Bacilli > Kroppenstedtia)
Genes are placed on KEGG's reference pathway by orthology. The organism may not use every step.
Only part of this genome's gene assignments is listed here.
Class: Metabolism > Carbohydrate metabolism

[Reactions]
* (S)-3-Hydroxy-3-methylglutaryl-CoA => Acetoacetate + Acetyl-CoA. (S)-3-Hydroxy-3-methylglutaryl-CoA <=> Acetyl-CoA + Acetoacetate (R01360, EC 4.1.3.4). Catalysed by hydroxymethylglutaryl-CoA lyase: GXN76_10055.
* Succinate semialdehyde => Succinate. Succinate semialdehyde + NAD+ + H2O <=> Succinate + NADH + H+ (R00713, EC 1.2.1.16). Catalysed by succinate-semialdehyde dehydrogenase / glutarate-semialdehyde dehydrogenase: GXN76_15305.
* Succinate semialdehyde => Succinate. Succinate semialdehyde + NADP+ + H2O <=> Succinate + NADPH + H+ (R00714, EC 1.2.1.16, 1.2.1.79). Catalysed by succinate-semialdehyde dehydrogenase / glutarate-semialdehyde dehydrogenase: GXN76_15305.
* Succinate <=> Fumarate. Quinone + Succinate <=> Hydroquinone + Fumarate (R02164, EC 1.3.5.1). Catalysed by succinate dehydrogenase flavoprotein subunit: sdhA (GXN76_05840); succinate dehydrogenase iron-sulfur subunit: sdhB (GXN76_05845).
* Pyruvate => (S)-2-Acetolactate. (S)-2-Acetolactate + CO2 <=> 2 Pyruvate (R00226, EC 2.2.1.6). Catalysed by acetolactate synthase I/II/III large subunit: ilvB (GXN76_05590); acetolactate synthase I/III small subunit: ilvN (GXN76_05595).
* (R)-Acetoin <=> (R,R)-Butane-2,3-diol. (R,R)-Butane-2,3-diol + NAD+ <=> (R)-Acetoin + NADH + H+ (R02946, EC 1.1.1.4). Catalysed by meso-butanediol dehydrogenase / (S,S)-butanediol dehydrogenase / diacetyl reductase: GXN76_12160.
* Diacetyl => (R)-Acetoin. (R)-Acetoin + NAD+ <=> Diacetyl + NADH + H+ (R02855, EC 1.1.1.303). Catalysed by meso-butanediol dehydrogenase / (S,S)-butanediol dehydrogenase / diacetyl reductase: GXN76_12160.
* Diacetyl => (S)-Acetoin. Diacetyl + NADH + H+ <=> (S)-Acetoin + NAD+ (R09078, EC 1.1.1.304). Catalysed by meso-butanediol dehydrogenase / (S,S)-butanediol dehydrogenase / diacetyl reductase: GXN76_12160.
* (S)-Acetoin <=> (S,S)-Butane-2,3-diol. (S,S)-Butane-2,3-diol + NAD+ <=> (S)-Acetoin + NADH + H+ (R03707, EC 1.1.1.76). Catalysed by meso-butanediol dehydrogenase / (S,S)-butanediol dehydrogenase / diacetyl reductase: GXN76_12160.
* Pyruvate => Acetyl-CoA. 2 Reduced ferredoxin + Acetyl-CoA + CO2 + 2 H+ <=> 2 Oxidized ferredoxin + Pyruvate + CoA (R01196, EC 1.2.7.11). Catalysed by 2-oxoglutarate/2-oxoacid ferredoxin oxidoreductase subunit alpha: GXN76_08530.
* Butanoyl-CoA => Crotonoyl-CoA. Butanoyl-CoA + FAD <=> FADH2 + Crotonoyl-CoA (R01175, EC 1.3.8.1). Catalysed by butyryl-CoA dehydrogenase: GXN76_15705.
* (S)-3-Hydroxybutanoyl-CoA <=> Acetoacetyl-CoA. (S)-3-Hydroxybutanoyl-CoA + NAD+ <=> Acetoacetyl-CoA + NADH + H+ (R01975, EC 1.1.1.35). Catalysed by 3-hydroxyacyl-CoA dehydrogenase: GXN76_02145.
* (S)-3-Hydroxybutanoyl-CoA <=> Acetoacetyl-CoA. (S)-3-Hydroxybutanoyl-CoA + NADP+ <=> Acetoacetyl-CoA + NADPH + H+ (R01976, EC 1.1.1.157). Catalysed by 3-hydroxybutyryl-CoA dehydrogenase: GXN76_04860, GXN76_15715.
* meso-2,3-Butanediol <=> (R)-Acetoin. meso-2,3-Butanediol + NAD+ <=> (R)-Acetoin + NADH + H+ (R10505, EC 1.1.1.-). Catalysed by meso-butanediol dehydrogenase / (S,S)-butanediol dehydrogenase / diacetyl reductase: GXN76_12160.
